# Glycosphingolipid biosynthesis - globo and isoglobo series - Gossypium raimondii
KEGG pathway gra00603
Organism: Gossypium raimondii (Eukaryotes > Plants > Eudicots > Mallow family)
Genes are placed on KEGG's reference pathway by orthology. The organism may not use every step.
Class: Metabolism > Glycan biosynthesis and metabolism

[Reactions]
* Lactosylceramide => Globotriaosylceramide. UDP-D-galactose + Lactosylceramide <=> UDP + Globotriaosylceramide (R05960, EC 2.4.1.228). Catalysed by lactosylceramide 4-alpha-galactosyltransferase: 105774702, 105778472, 105780720, 105780980, 105799938.
* Globotriaosylceramide => Lactosylceramide. H2O + Globotriaosylceramide <=> D-Galactose + Lactosylceramide (R05961, EC 3.2.1.22). Catalysed by alpha-galactosidase: 105767480, 105776955, 105777054, 105780579, 105784022, 105795004.
* Globoside => Globotriaosylceramide. H2O + Globoside <=> N-Acetyl-D-galactosamine + Globotriaosylceramide (R05963, EC 3.2.1.52). Catalysed by hexosaminidase: 105778667, 105780330, 105804499.
* Globoside => IV4-alpha-Gal-Gb4Cer. UDP-D-galactose + Globoside <=> UDP + IV4-alpha-Gal-Gb4Cer (R11376, EC 2.4.1.228). Catalysed by lactosylceramide 4-alpha-galactosyltransferase: 105774702, 105778472, 105780720, 105780980, 105799938.
* NORint => NOR2 antigen. UDP-D-galactose + NORint <=> UDP + NOR2 antigen (R11377, EC 2.4.1.228). Catalysed by lactosylceramide 4-alpha-galactosyltransferase: 105774702, 105778472, 105780720, 105780980, 105799938.

[Compounds on the reference map, across all species]
Lactosylceramide; Globotriaosylceramide; Globoside; Forssman antigen; IV3GalNAcb-Gb4Cer; Galactosylgloboside; Monosialylgalactosylgloboside; Globo-H; V3(NeuAc)2-Gb5Cer; (Gal)3 (GalNAc)1 (Glc)1 (Neu5Ac)2 (Cer)1; (Gal)3 (GalNAc)1 (Glc)1 (GlcNAc)1 (Cer)1; (Gal)4 (GalNAc)1 (Glc)1 (GlcNAc)1 (Cer)1; (Gal)4 (GalNAc)1 (Glc)1 (GlcNAc)1 (LFuc)1 (Cer)1; GalGb3Cer; (Gal)4 (Glc)1 (Cer)1; (Gal)5 (Glc)1 (Cer)1; Disialosylglobopentaosylceramide; iGb4-Cer; iGb3-Cer; Globo-A; (Gal)2 (GalNAc)2 (Glc)1 (Cer)1; IV4-alpha-Gal-Gb4Cer; NORint; NOR2 antigen; Globo-B

[Related pathways]
* Sphingolipid metabolism
